One subsystem of Shewanella_hanedai_NWS_MAG_00004_testmultiplegenomes (TheMEMOLab/SalmonMicrobialGenomeAtlas_SMGA), a genome-scale metabolic model of Shewanella hanedai: 92 reactions.
The model file names no subsystems; reactions are grouped by the subsystem or pathway that their identifiers have in BiGG, VMH, KEGG or MetaCyc, so a group may be only a fragment of its pathway.

- ATP + H2O → H+ + ADP + Phosphate in the cytosol. DM_atp_c_, no gene assigned.
Boundary reactions, cytosol, both ways: 4,5-dihydroxy-2,3-pentanedione; Biomass: total.
Boundary reactions, extracellular space, both ways: 26dap_M; Acetate; N-Acetyl-D-glucosamine; Adenosylcobalamin; L-Alanine; S-Adenosyl-L-methionine; Arbutin; L-Arginine; L-Asparagine; L-Aspartate; Biotin; Calcium; Cob(I)alamin; Choline; Chorismate; Chloride; CO2; Coenzyme A; Co2+; L-Carnitine; Cytosine; Copper; L-Cysteine; DATP; Deoxycytidine; Dodecanoate (n-C12:0); DTTP; Fe2+; Iron (Fe3+); Folate; D-Fructose; Fumarate; Galactitol; D-Glucosamine; Gamma-butyrobetaine; D-Glucose; L-Glutamine; L-Glutamate; Glycine; Glycine betaine; Guanosine; H+; Hydrogen; H2O; Hexadecanoate (n-C16:0); L-Histidine; L-Isoleucine; Potassium; L-Leucine; L-Lysine; Maltose; Maltohexaose; Maltotriose; D-Mannose; Methanol; L-Methionine; Magnesium; Manganese; D-Mannitol; Sodium; Nicotinate; Nicotinamide adenine dinucleotide phosphate; Ammonium; O2; Octadecanoate (n-C18:0); L-Phenylalanine; Protoheme; Phosphate; pnto_R; Diphosphate; L-Proline; Putrescine; Pyridoxal; Riboflavin; Salicin; D-Sorbitol; L-Serine; Sulfate; Spermidine; Succinate; Sucrose; Thiamin; L-Threonine; Trehalose; L-Tryptophan; Tetradecanoate (n-C14:0); L-Tyrosine; L-Valine; Zinc.

Subsystem: Exchange/demand reaction